# Styrene degradation - Polymorphospora rubra
KEGG pathway pry00643
Organism: Polymorphospora rubra (Prokaryotes > Bacteria > Actinomycetota > Polymorphospora)
Genes are placed on KEGG's reference pathway by orthology. The organism may not use every step.
Class: Metabolism > Xenobiotics biodegradation and metabolism

[Reactions]
  Homogentisate => 4-Maleylacetoacetate. Homogentisate + Oxygen <=> 4-Maleylacetoacetate (R02519, EC 1.13.11.5). Catalysed by homogentisate 1,2-dioxygenase: hmgA (Prubr_30340).
  4-Fumarylacetoacetate => Fumarate + Acetoacetate. Acetoacetate + Fumarate <=> 4-Fumarylacetoacetate + H2O (R01364, EC 3.7.1.2). Catalysed by fumarylacetoacetase: Prubr_30360.
  Acrylamide => Acrylic acid. Acrylic acid + Ammonia <=> Acrylamide + H2O (R05551, EC 3.5.1.4). Catalysed by amidase: amiB2 (Prubr_14060), Prubr_28290, Prubr_43800, Prubr_66620.
  3-Vinylcatechol => 2-Hydroxy-6-oxoocta-2,4,7-trienoate. 3-Vinylcatechol + Oxygen <=> 2-Hydroxy-6-oxoocta-2,4,7-trienoate (R05404, EC 1.13.11.2). Catalysed by catechol 2,3-dioxygenase: Prubr_58070.
  2-Phenylacetamide => Phenylacetic acid. 2-Phenylacetamide + H2O <=> Phenylacetic acid + Ammonia (R02540, EC 3.5.1.4). Catalysed by amidase: amiB2, Prubr_28290, Prubr_43800, Prubr_66620.
